Fatty acid synthesis in Advenella mimigardefordensis DPN7 (part 1 of 2)
Subsystem of AGORA2 Advenella mimigardefordensis DPN7, a genome-scale metabolic model of Advenella mimigardefordensis DPN7, version 2.01. It holds 124 reactions and 75 genes.

1. 2-methylpropionyl-ACPmalonyl-[acyl-carrier-protein] C-acyltransferase (decarboxylating) (3OAS2M3), EC 2.3.1.41
   2-methylpropionyl-ACP,isobutyryl-ACP + H+ + Malonyl-[acyl-carrier protein] -> 4-methyl-3-oxo-pentanoyl-ACP + acyl carrier protein + CO2  (cytosol)
   Genes: (MIM_RS17570 or MIM_RS12545) and MIM_RS12565

2. 4-methyl-3-oxo-pentanoyl-ACPNADP+ oxidoreductase (3OAR4M5), EC 1.1.1.100
   4-methyl-3-oxo-pentanoyl-ACP + H+ + NADPH <-> 4-methyl-3-hydroxy-pentanoyl-ACP + NADP+  (cytosol)
   Genes: MIM_RS11090 or MIM_RS04955 or MIM_RS10855 or MIM_RS01775 or MIM_RS19685 or MIM_RS13340 or MIM_RS17225 or MIM_RS20860 or MIM_RS20265 or MIM_RS03110 or MIM_RS21310 or MIM_RS17620 or MIM_RS00545 or MIM_RS13925 or MIM_RS01090 or MIM_RS00105 or MIM_RS11775 or MIM_RS19690 or MIM_RS13110 or MIM_RS18425 or MIM_RS17960 or MIM_RS09230 or MIM_RS12555 or MIM_RS05155 or MIM_RS07340 or MIM_RS10915 or MIM_RS07930 or MIM_RS20240 or MIM_RS00730

3. acyl-[acyl-carrier-protein] synthetase  (n-C12:0) (AACPS7), EC 6.2.1.20
   acyl carrier protein + ATP + laurate -> AMP + Dodecanoyl-ACP (n-C12:0ACP) + Diphosphate  (cytosol)

4. 3-oxoacyl-[acyl-carrier-protein] synthase (n-C14:0) (3OAS140), EC 2.3.1.41
   Dodecanoyl-ACP (n-C12:0ACP) + H+ + Malonyl-[acyl-carrier protein] -> 3-Oxotetradecanoyl-[acyl-carrier protein] + acyl carrier protein + CO2  (cytosol)
   Genes: (MIM_RS17570 or MIM_RS12545) and MIM_RS12565

5. 3-oxoacyl-[acyl-carrier-protein] reductase (n-C14:0) (3OAR140), EC 1.1.1.100
   3-Oxotetradecanoyl-[acyl-carrier protein] + H+ + NADPH <-> (R)-3-Hydroxytetradecanoyl-[acyl-carrier protein] + NADP+  (cytosol)
   Genes: MIM_RS20265 or MIM_RS17620 or MIM_RS21310 or MIM_RS03110 or MIM_RS20860 or MIM_RS17225 or MIM_RS13340 or MIM_RS04955 or MIM_RS11090 or MIM_RS10855 or MIM_RS01775 or MIM_RS19685 or MIM_RS19690 or MIM_RS11775 or MIM_RS01090 or MIM_RS00105 or MIM_RS00545 or MIM_RS13925 or MIM_RS12555 or MIM_RS18425 or MIM_RS13110 or MIM_RS09230 or MIM_RS17960 or MIM_RS00730 or MIM_RS20240 or MIM_RS05155 or MIM_RS07340 or MIM_RS10915 or MIM_RS07930

6. 3-methylbutanoyl-ACPmalonyl-[acyl-carrier-protein] C-acyltransferase (decarboxylating) (3OAS3M4), EC 2.3.1.41
   3-methylbutanoyl-ACP,isovaleryl-ACP + H+ + Malonyl-[acyl-carrier protein] -> 5-methyl-3-oxo-hexanoyl-ACP + acyl carrier protein + CO2  (cytosol)
   Genes: (MIM_RS17570 or MIM_RS12545) and MIM_RS12565

7. 5-methyl-3-oxo-hexanoyl-ACPNADP+ oxidoreductase (3OAR5M6), EC 1.1.1.100
   5-methyl-3-oxo-hexanoyl-ACP + H+ + NADPH <-> 5-methyl-3-hydroxy-hexanoyl-ACP + NADP+  (cytosol)
   Genes: MIM_RS13110 or MIM_RS18425 or MIM_RS17960 or MIM_RS09230 or MIM_RS12555 or MIM_RS20240 or MIM_RS07340 or MIM_RS05155 or MIM_RS07930 or MIM_RS10915 or MIM_RS00730 or MIM_RS13340 or MIM_RS10855 or MIM_RS11090 or MIM_RS01775 or MIM_RS04955 or MIM_RS19685 or MIM_RS20265 or MIM_RS21310 or MIM_RS17620 or MIM_RS03110 or MIM_RS17225 or MIM_RS20860 or MIM_RS00545 or MIM_RS13925 or MIM_RS11775 or MIM_RS19690 or MIM_RS01090 or MIM_RS00105

8. 5-methyl-3-hydroxy-hexanoyl-ACP hydro-lyase (3HAD5M6), EC 4.2.1.59
   5-methyl-3-hydroxy-hexanoyl-ACP -> 5-methyl-trans-hex-2-enoyl-ACP + H2O  (cytosol)

9. 5-methyl-trans-hex-2-enoyl-ACPNAD+ oxidoreductase (A-specific) (EAR5M6x), EC 1.3.1.9
   5-methyl-trans-hex-2-enoyl-ACP + H+ + NADH -> 5-methyl-hexanoyl-ACP + NAD+  (cytosol)
   Genes: MIM_RS15030

10. 5-methyl-hexanoyl-ACPmalonyl-[acyl-carrier-protein] C-acyltransferase (decarboxylating) (3OAS5M6), EC 2.3.1.41
   5-methyl-hexanoyl-ACP + H+ + Malonyl-[acyl-carrier protein] -> 7-methyl-3-oxo-octanoyl-ACP + acyl carrier protein + CO2  (cytosol)
   Genes: (MIM_RS17570 or MIM_RS12545) and MIM_RS12565

11. 7-methyl-3-oxo-octanoyl-ACPNADP+ oxidoreductase (3OAR7M8), EC 1.1.1.100
   7-methyl-3-oxo-octanoyl-ACP + H+ + NADPH <-> 7-methyl-3-hydroxy-octanoyl-ACP + NADP+  (cytosol)
   Genes: MIM_RS00730 or MIM_RS07340 or MIM_RS05155 or MIM_RS10915 or MIM_RS07930 or MIM_RS20240 or MIM_RS12555 or MIM_RS18425 or MIM_RS13110 or MIM_RS17960 or MIM_RS09230 or MIM_RS01090 or MIM_RS00105 or MIM_RS11775 or MIM_RS19690 or MIM_RS00545 or MIM_RS13925 or MIM_RS17225 or MIM_RS20860 or MIM_RS20265 or MIM_RS17620 or MIM_RS21310 or MIM_RS03110 or MIM_RS04955 or MIM_RS11090 or MIM_RS10855 or MIM_RS01775 or MIM_RS19685 or MIM_RS13340

12. 7-methyl-3-hydroxy-octanoyl-ACP hydro-lyase (3HAD7M8), EC 4.2.1.59
   7-methyl-3-hydroxy-octanoyl-ACP -> 7-methyl-trans-oct-2-enoyl-ACP + H2O  (cytosol)

13. 7-methyl-trans-oct-2-enoyl-ACPNAD+ oxidoreductase (A-specific) (EAR7M8x), EC 1.3.1.9
   7-methyl-trans-oct-2-enoyl-ACP + H+ + NADH -> 7-methyl-octanoyl-ACP + NAD+  (cytosol)
   Genes: MIM_RS15030

14. 7-methyl-octanoyl-ACPmalonyl-[acyl-carrier-protein] C-acyltransferase (decarboxylating) (3OAS7M8), EC 2.3.1.41
   7-methyl-octanoyl-ACP + H+ + Malonyl-[acyl-carrier protein] -> 9-methyl-3-oxo-decanoyl-ACP + acyl carrier protein + CO2  (cytosol)
   Genes: (MIM_RS12545 or MIM_RS17570) and MIM_RS12565

15. 9-methyl-3-oxo-decanoyl-ACPNADP+ oxidoreductase (3OAR9M10), EC 1.1.1.100
   9-methyl-3-oxo-decanoyl-ACP + H+ + NADPH <-> 9-methyl-3-hydroxy-decanoyl-ACP + NADP+  (cytosol)
   Genes: MIM_RS20860 or MIM_RS17225 or MIM_RS03110 or MIM_RS21310 or MIM_RS17620 or MIM_RS20265 or MIM_RS19685 or MIM_RS04955 or MIM_RS11090 or MIM_RS10855 or MIM_RS01775 or MIM_RS13340 or MIM_RS00105 or MIM_RS01090 or MIM_RS19690 or MIM_RS11775 or MIM_RS13925 or MIM_RS00545 or MIM_RS12555 or MIM_RS17960 or MIM_RS09230 or MIM_RS18425 or MIM_RS13110 or MIM_RS00730 or MIM_RS10915 or MIM_RS07930 or MIM_RS07340 or MIM_RS05155 or MIM_RS20240

16. 9-methyl-3-hydroxy-decanoyl-ACP hydro-lyase (3HAD9M10), EC 4.2.1.59
   9-methyl-3-hydroxy-decanoyl-ACP -> 9-methyl-trans-dec-2-enoyl-ACP + H2O  (cytosol)

17. 9-methyl-trans-dec-2-enoyl-ACPNAD+ oxidoreductase (A-specific) (EAR9M10x), EC 1.3.1.9
   9-methyl-trans-dec-2-enoyl-ACP + H+ + NADH -> 9-methyl-decanoyl-ACP + NAD+  (cytosol)
   Genes: MIM_RS15030

18. 9-methyl-decanoyl-ACPmalonyl-[acyl-carrier-protein] C-acyltransferase (decarboxylating) (3OAS9M10), EC 2.3.1.41
   9-methyl-decanoyl-ACP + H+ + Malonyl-[acyl-carrier protein] -> 11-methyl-3-oxo-dodecanoyl-ACP + acyl carrier protein + CO2  (cytosol)
   Genes: MIM_RS12565 and (MIM_RS12545 or MIM_RS17570)

19. 11-methyl-3-oxo-dodecanoyl-ACPNADP+ oxidoreductase (3OAR11M12), EC 1.1.1.100
   11-methyl-3-oxo-dodecanoyl-ACP + H+ + NADPH <-> 11-methyl-3-hydroxy-dodecanoyl-ACP + NADP+  (cytosol)
   Genes: MIM_RS18425 or MIM_RS13110 or MIM_RS17960 or MIM_RS09230 or MIM_RS12555 or MIM_RS20240 or MIM_RS05155 or MIM_RS07340 or MIM_RS10915 or MIM_RS07930 or MIM_RS00730 or MIM_RS13340 or MIM_RS11090 or MIM_RS04955 or MIM_RS10855 or MIM_RS01775 or MIM_RS19685 or MIM_RS20265 or MIM_RS17620 or MIM_RS21310 or MIM_RS03110 or MIM_RS17225 or MIM_RS20860 or MIM_RS00545 or MIM_RS13925 or MIM_RS19690 or MIM_RS11775 or MIM_RS01090 or MIM_RS00105

20. 11-methyl-3-hydroxy-dodecanoyl-ACP hydro-lyase (3HAD11M12), EC 4.2.1.59
   11-methyl-3-hydroxy-dodecanoyl-ACP -> 11-methyl-trans-dodec-2-enoyl-ACP + H2O  (cytosol)

21. 11-methyl-trans-dodec-2-enoyl-ACPNAD+ oxidoreductase (A-specific) (EAR11M12x), EC 1.3.1.9
   11-methyl-trans-dodec-2-enoyl-ACP + H+ + NADH -> 11-methyl-dodecanoyl-ACP + NAD+  (cytosol)
   Genes: MIM_RS15030

22. 11-methyl-dodecanoyl-ACPmalonyl-[acyl-carrier-protein] C-acyltransferase (decarboxylating) (3OAS11M12), EC 2.3.1.41
   11-methyl-dodecanoyl-ACP + H+ + Malonyl-[acyl-carrier protein] -> 13-methyl-3-oxo-tetra-decanoyl-ACP + acyl carrier protein + CO2  (cytosol)
   Genes: (MIM_RS12545 or MIM_RS17570) and MIM_RS12565

23. 13-methyl-3-oxo-tetra-decanoyl-ACPNADP+ oxidoreductase (3OAR13M14), EC 1.1.1.100
   13-methyl-3-oxo-tetra-decanoyl-ACP + H+ + NADPH <-> 13-methyl-3-hydroxy-tetra-decanoyl-ACP + NADP+  (cytosol)
   Genes: MIM_RS00730 or MIM_RS07930 or MIM_RS10915 or MIM_RS07340 or MIM_RS05155 or MIM_RS20240 or MIM_RS12555 or MIM_RS09230 or MIM_RS17960 or MIM_RS13110 or MIM_RS18425 or MIM_RS00105 or MIM_RS01090 or MIM_RS19690 or MIM_RS11775 or MIM_RS13925 or MIM_RS00545 or MIM_RS17225 or MIM_RS20860 or MIM_RS03110 or MIM_RS21310 or MIM_RS17620 or MIM_RS20265 or MIM_RS19685 or MIM_RS10855 or MIM_RS11090 or MIM_RS04955 or MIM_RS01775 or MIM_RS13340

24. 13-methyl-3-hydroxy-tetra-decanoyl-ACP hydro-lyase (3HAD13M14), EC 4.2.1.59
   13-methyl-3-hydroxy-tetra-decanoyl-ACP -> 13-methyl-trans-tetra-dec-2-enoyl-ACP + H2O  (cytosol)

25. 13-methyl-trans-tetra-dec-2-enoyl-ACPNAD+ oxidoreductase (A-specific) (EAR13M14x), EC 1.3.1.9
   13-methyl-trans-tetra-dec-2-enoyl-ACP + H+ + NADH -> 13-methyl-tetra-decanoyl-ACP + NAD+  (cytosol)
   Genes: MIM_RS15030

26. 13-methyl-tetra-decanoyl-ACPmalonyl-[acyl-carrier-protein] C-acyltransferase (decarboxylating) (3OAS13M14), EC 2.3.1.41
   13-methyl-tetra-decanoyl-ACP + H+ + Malonyl-[acyl-carrier protein] -> 15-methyl-3-oxo-hexa-decanoyl-ACP + acyl carrier protein + CO2  (cytosol)
   Genes: MIM_RS12565 and (MIM_RS12545 or MIM_RS17570)

27. 15-methyl-3-oxo-hexa-decanoyl-ACPNADP+ oxidoreductase (3OAR15M16), EC 1.1.1.100
   15-methyl-3-oxo-hexa-decanoyl-ACP + H+ + NADPH <-> 15-methyl-3-hydroxy-hexa-decanoyl-ACP + NADP+  (cytosol)
   Genes: MIM_RS09230 or MIM_RS17960 or MIM_RS13110 or MIM_RS18425 or MIM_RS12555 or MIM_RS20240 or MIM_RS10915 or MIM_RS07930 or MIM_RS05155 or MIM_RS07340 or MIM_RS00730 or MIM_RS13340 or MIM_RS19685 or MIM_RS11090 or MIM_RS04955 or MIM_RS10855 or MIM_RS01775 or MIM_RS17620 or MIM_RS21310 or MIM_RS03110 or MIM_RS20265 or MIM_RS17225 or MIM_RS20860 or MIM_RS13925 or MIM_RS00545 or MIM_RS11775 or MIM_RS19690 or MIM_RS00105 or MIM_RS01090

28. 15-methyl-3-hydroxy-hexa-decanoyl-ACP hydro-lyase (3HAD15M16), EC 4.2.1.59
   15-methyl-3-hydroxy-hexa-decanoyl-ACP -> 15-methyl-trans-hexa-dec-2-enoyl-ACP + H2O  (cytosol)

29. 15-methyl-trans-hexa-dec-2-enoyl-ACPNAD+ oxidoreductase (A-specific) (EAR15M16x), EC 1.3.1.9
   15-methyl-trans-hexa-dec-2-enoyl-ACP + H+ + NADH -> 15-methyl-hexa-decanoyl-ACP + NAD+  (cytosol)
   Genes: MIM_RS15030

30. 4-methyl-3-oxo-hexanoyl-ACPmalonyl-[acyl-carrier-protein] C-acyltransferase (decarboxylating) (3OAS4M3O6), EC 2.3.1.41
   2-methylbutanoyl-ACP,2-methylbutyryl-ACP + H+ + Malonyl-[acyl-carrier protein] -> 4-methyl-3-oxo-hexanoyl-ACP + acyl carrier protein + CO2  (cytosol)
   Genes: (MIM_RS12545 or MIM_RS17570) and MIM_RS12565

31. 4-methyl-3-oxo-hexanoyl-ACPNADP+ oxidoreductase (3OAR4M6), EC 1.1.1.100
   4-methyl-3-oxo-hexanoyl-ACP + H+ + NADPH <-> 4-methyl-3-hydroxy-hexanoyl-ACP + NADP+  (cytosol)
   Genes: MIM_RS00730 or MIM_RS20240 or MIM_RS10915 or MIM_RS07930 or MIM_RS07340 or MIM_RS05155 or MIM_RS12555 or MIM_RS09230 or MIM_RS17960 or MIM_RS18425 or MIM_RS13110 or MIM_RS11775 or MIM_RS19690 or MIM_RS00105 or MIM_RS01090 or MIM_RS13925 or MIM_RS00545 or MIM_RS21310 or MIM_RS17620 or MIM_RS03110 or MIM_RS20265 or MIM_RS20860 or MIM_RS17225 or MIM_RS13340 or MIM_RS19685 or MIM_RS10855 or MIM_RS11090 or MIM_RS04955 or MIM_RS01775

32. 4-methyl-3-hydroxy-hexanoyl-ACP hydro-lyase (3HAD4M6), EC 4.2.1.59
   4-methyl-3-hydroxy-hexanoyl-ACP -> 4-methyl-trans-hex-2-enoyl-ACP + H2O  (cytosol)

33. 4-methyl-trans-hex-2-enoyl-ACPNAD+ oxidoreductase (A-specific) (EAR4M6x), EC 1.3.1.9
   4-methyl-trans-hex-2-enoyl-ACP + H+ + NADH -> 4-methyl-hexanoyl-ACP + NAD+  (cytosol)
   Genes: MIM_RS15030

34. 4-methyl-hexanoyl-ACPmalonyl-[acyl-carrier-protein] C-acyltransferase (decarboxylating) (3OAS4M6), EC 2.3.1.41
   4-methyl-hexanoyl-ACP + H+ + Malonyl-[acyl-carrier protein] -> 6-methyl-3-oxo-octanoyl-ACP + acyl carrier protein + CO2  (cytosol)
   Genes: MIM_RS12565 and (MIM_RS12545 or MIM_RS17570)

35. 6-methyl-3-oxo-octanoyl-ACPNADP+ oxidoreductase (3OAR6M8), EC 1.1.1.100
   6-methyl-3-oxo-octanoyl-ACP + H+ + NADPH <-> 6-methyl-3-hydroxy-octanoyl-ACP + NADP+  (cytosol)
   Genes: MIM_RS00105 or MIM_RS01090 or MIM_RS19690 or MIM_RS11775 or MIM_RS13925 or MIM_RS00545 or MIM_RS20860 or MIM_RS17225 or MIM_RS21310 or MIM_RS17620 or MIM_RS03110 or MIM_RS20265 or MIM_RS19685 or MIM_RS11090 or MIM_RS04955 or MIM_RS10855 or MIM_RS01775 or MIM_RS13340 or MIM_RS00730 or MIM_RS07930 or MIM_RS10915 or MIM_RS05155 or MIM_RS07340 or MIM_RS20240 or MIM_RS12555 or MIM_RS17960 or MIM_RS09230 or MIM_RS13110 or MIM_RS18425

36. 6-methyl-3-hydroxy-octanoyl-ACP hydro-lyase (3HAD6M8), EC 4.2.1.59
   6-methyl-3-hydroxy-octanoyl-ACP -> 6-methyl-trans-oct-2-enoyl-ACP + H2O  (cytosol)

37. 6-methyl-trans-oct-2-enoyl-ACPNAD+ oxidoreductase (A-specific) (EAR6M8x), EC 1.3.1.9
   6-methyl-trans-oct-2-enoyl-ACP + H+ + NADH -> 6-methyl-octanoyl-ACP + NAD+  (cytosol)
   Genes: MIM_RS15030

38. 6-methyl-octanoyl-ACPmalonyl-[acyl-carrier-protein] C-acyltransferase (decarboxylating) (3OAS6M8), EC 2.3.1.41
   6-methyl-octanoyl-ACP + H+ + Malonyl-[acyl-carrier protein] -> 8-methyl-3-oxo-decanoyl-ACP + acyl carrier protein + CO2  (cytosol)
   Genes: (MIM_RS17570 or MIM_RS12545) and MIM_RS12565

39. 8-methyl-3-oxo-decanoyl-ACPNADP+ oxidoreductase (3OAR8M10), EC 1.1.1.100
   8-methyl-3-oxo-decanoyl-ACP + H+ + NADPH <-> 8-methyl-3-hydroxy-decanoyl-ACP + NADP+  (cytosol)
   Genes: MIM_RS20240 or MIM_RS07340 or MIM_RS05155 or MIM_RS10915 or MIM_RS07930 or MIM_RS00730 or MIM_RS13110 or MIM_RS18425 or MIM_RS09230 or MIM_RS17960 or MIM_RS12555 or MIM_RS00545 or MIM_RS13925 or MIM_RS19690 or MIM_RS11775 or MIM_RS01090 or MIM_RS00105 or MIM_RS13340 or MIM_RS10855 or MIM_RS11090 or MIM_RS04955 or MIM_RS01775 or MIM_RS19685 or MIM_RS20265 or MIM_RS21310 or MIM_RS03110 or MIM_RS17620 or MIM_RS20860 or MIM_RS17225

40. 8-methyl-3-hydroxy-decanoyl-ACP hydro-lyase (3HAD8M10), EC 4.2.1.59
   8-methyl-3-hydroxy-decanoyl-ACP -> 8-methyl-trans-dec-2-enoyl-ACP + H2O  (cytosol)

41. 8-methyl-trans-dec-2-enoyl-ACPNAD+ oxidoreductase (A-specific) (EAR8M10x), EC 1.3.1.9
   8-methyl-trans-dec-2-enoyl-ACP + H+ + NADH -> 8-methyl-decanoyl-ACP + NAD+  (cytosol)
   Genes: MIM_RS15030

42. 8-methyl-decanoyl-ACPmalonyl-[acyl-carrier-protein] C-acyltransferase (decarboxylating) (3OAS8M10), EC 2.3.1.41
   8-methyl-decanoyl-ACP + H+ + Malonyl-[acyl-carrier protein] -> 10-methyl-3-oxo-dodecanoyl-ACP + acyl carrier protein + CO2  (cytosol)
   Genes: (MIM_RS17570 or MIM_RS12545) and MIM_RS12565

43. 10-methyl-3-oxo-dodecanoyl-ACPNADP+ oxidoreductase (3OAR10M12), EC 1.1.1.100
   10-methyl-3-oxo-dodecanoyl-ACP + H+ + NADPH <-> 10-methyl-3-hydroxy-dodecanoyl-ACP + NADP+  (cytosol)
   Genes: MIM_RS00730 or MIM_RS07930 or MIM_RS10915 or MIM_RS07340 or MIM_RS05155 or MIM_RS20240 or MIM_RS12555 or MIM_RS09230 or MIM_RS17960 or MIM_RS18425 or MIM_RS13110 or MIM_RS00105 or MIM_RS01090 or MIM_RS19690 or MIM_RS11775 or MIM_RS13925 or MIM_RS00545 or MIM_RS20860 or MIM_RS17225 or MIM_RS03110 or MIM_RS21310 or MIM_RS17620 or MIM_RS20265 or MIM_RS19685 or MIM_RS11090 or MIM_RS04955 or MIM_RS10855 or MIM_RS01775 or MIM_RS13340

44. 10-methyl-3-hydroxy-dodecanoyl-ACP hydro-lyase (3HAD10M12), EC 4.2.1.59
   10-methyl-3-hydroxy-dodecanoyl-ACP -> 10-methyl-trans-dodec-2-enoyl-ACP + H2O  (cytosol)

45. 10-methyl-trans-dodec-2-enoyl-ACPNAD+ oxidoreductase (A-specific) (EAR10M12x), EC 1.3.1.9
   10-methyl-trans-dodec-2-enoyl-ACP + H+ + NADH -> 10-methyl-dodecanoyl-ACP + NAD+  (cytosol)
   Genes: MIM_RS15030

46. 10-methyl-dodecanoyl-ACPmalonyl-[acyl-carrier-protein] C-acyltransferase (decarboxylating) (3OAS10M12), EC 2.3.1.41
   10-methyl-dodecanoyl-ACP + H+ + Malonyl-[acyl-carrier protein] -> 12-methyl-3-oxo-tetra-decanoyl-ACP + acyl carrier protein + CO2  (cytosol)
   Genes: MIM_RS12565 and (MIM_RS17570 or MIM_RS12545)

47. 12-methyl-3-oxo-tetra-decanoyl-ACPNADP+ oxidoreductase (3OAR12M14), EC 1.1.1.100
   12-methyl-3-oxo-tetra-decanoyl-ACP + H+ + NADPH <-> 12-methyl-3-hydroxy-tetra-decanoyl-ACP + NADP+  (cytosol)
   Genes: MIM_RS20860 or MIM_RS17225 or MIM_RS17620 or MIM_RS21310 or MIM_RS03110 or MIM_RS20265 or MIM_RS19685 or MIM_RS11090 or MIM_RS10855 or MIM_RS04955 or MIM_RS01775 or MIM_RS13340 or MIM_RS00105 or MIM_RS01090 or MIM_RS11775 or MIM_RS19690 or MIM_RS13925 or MIM_RS00545 or MIM_RS12555 or MIM_RS17960 or MIM_RS09230 or MIM_RS18425 or MIM_RS13110 or MIM_RS00730 or MIM_RS10915 or MIM_RS07930 or MIM_RS07340 or MIM_RS05155 or MIM_RS20240

48. 12-methyl-3-hydroxy-tetra-decanoyl-ACP hydro-lyase (3HAD12M14), EC 4.2.1.59
   12-methyl-3-hydroxy-tetra-decanoyl-ACP -> 12-methyl-trans-tetra-dec-2-enoyl-ACP + H2O  (cytosol)

49. 12-methyl-trans-tetra-dec-2-enoyl-ACPNAD+ oxidoreductase (A-specific) (EAR12M14x), EC 1.3.1.9
   12-methyl-trans-tetra-dec-2-enoyl-ACP + H+ + NADH -> 12-methyl-tetra-decanoyl-ACP + NAD+  (cytosol)
   Genes: MIM_RS15030

50. 12-methyl-tetra-decanoyl-ACPmalonyl-[acyl-carrier-protein] C-acyltransferase (decarboxylating) (3OAS12M14), EC 2.3.1.41
   12-methyl-tetra-decanoyl-ACP + H+ + Malonyl-[acyl-carrier protein] -> 14-methyl-3-oxo-hexa-decanoyl-ACP + acyl carrier protein + CO2  (cytosol)
   Genes: (MIM_RS17570 or MIM_RS12545) and MIM_RS12565

51. 14-methyl-3-oxo-hexa-decanoyl-ACPNADP+ oxidoreductase (3OAR14M16), EC 1.1.1.100
   14-methyl-3-oxo-hexa-decanoyl-ACP + H+ + NADPH <-> 14-methyl-3-hydroxy-hexa-decanoyl-ACP + NADP+  (cytosol)
   Genes: MIM_RS20240 or MIM_RS05155 or MIM_RS07340 or MIM_RS07930 or MIM_RS10915 or MIM_RS00730 or MIM_RS18425 or MIM_RS13110 or MIM_RS09230 or MIM_RS17960 or MIM_RS12555 or MIM_RS00545 or MIM_RS13925 or MIM_RS11775 or MIM_RS19690 or MIM_RS01090 or MIM_RS00105 or MIM_RS13340 or MIM_RS04955 or MIM_RS11090 or MIM_RS10855 or MIM_RS01775 or MIM_RS19685 or MIM_RS20265 or MIM_RS03110 or MIM_RS21310 or MIM_RS17620 or MIM_RS20860 or MIM_RS17225

52. 14-methyl-3-hydroxy-hexa-decanoyl-ACP hydro-lyase (3HAD14M16), EC 4.2.1.59
   14-methyl-3-hydroxy-hexa-decanoyl-ACP -> 14-methyl-trans-hexa-dec-2-enoyl-ACP + H2O  (cytosol)

53. 14-methyl-trans-hexa-dec-2-enoyl-ACPNAD+ oxidoreductase (A-specific) (EAR14M16x), EC 1.3.1.9
   14-methyl-trans-hexa-dec-2-enoyl-ACP + H+ + NADH -> 14-methyl-hexa-decanoyl-ACP + NAD+  (cytosol)
   Genes: MIM_RS15030

54. enoyl-[acyl-carrier-protein] reductase (NADH) (n-C10:0) (EAR100x), EC 1.3.1.9
   H+ + NADH + trans-Dec-2-enoyl-[acyl-carrier protein] -> Decanoyl-ACP (n-C10:0ACP) + NAD+  (cytosol)
   Genes: MIM_RS15030

55. 3-oxoacyl-[acyl-carrier-protein] synthase (n-C12:0) (3OAS120), EC 2.3.1.41
   Decanoyl-ACP (n-C10:0ACP) + H+ + Malonyl-[acyl-carrier protein] -> 3-Oxododecanoyl-[acyl-carrier protein] + acyl carrier protein + CO2  (cytosol)
   Genes: (MIM_RS12545 or MIM_RS17570) and MIM_RS12565

56. 3-oxoacyl-[acyl-carrier-protein] reductase (n-C12:0) (3OAR120), EC 1.1.1.100
   3-Oxododecanoyl-[acyl-carrier protein] + H+ + NADPH <-> (R)-3-Hydroxydodecanoyl-[acyl-carrier protein] + NADP+  (cytosol)
   Genes: MIM_RS00730 or MIM_RS20240 or MIM_RS07340 or MIM_RS05155 or MIM_RS10915 or MIM_RS07930 or MIM_RS12555 or MIM_RS13110 or MIM_RS18425 or MIM_RS09230 or MIM_RS17960 or MIM_RS11775 or MIM_RS19690 or MIM_RS01090 or MIM_RS00105 or MIM_RS00545 or MIM_RS13925 or MIM_RS20265 or MIM_RS21310 or MIM_RS03110 or MIM_RS17620 or MIM_RS17225 or MIM_RS20860 or MIM_RS13340 or MIM_RS11090 or MIM_RS04955 or MIM_RS10855 or MIM_RS01775 or MIM_RS19685

57. 10-methyl-trans-undec-2-enoyl-ACPNAD+ oxidoreductase (A-specific) (EAR10M11x), EC 1.3.1.9
   10-methyl-trans-undec-2-enoyl-ACP + H+ + NADH -> 10-methyl-undecanoyl-ACP + NAD+  (cytosol)
   Genes: MIM_RS15030

58. 10-methyl-undecanoyl-ACPmalonyl-[acyl-carrier-protein] C-acyltransferase (decarboxylating) (3OAS10M11), EC 2.3.1.41
   10-methyl-undecanoyl-ACP + H+ + Malonyl-[acyl-carrier protein] -> 12-methyl-3-oxo-tridecanoyl-ACP + acyl carrier protein + CO2  (cytosol)
   Genes: MIM_RS12565 and (MIM_RS17570 or MIM_RS12545)

59. 12-methyl-3-oxo-tridecanoyl-ACPNADP+ oxidoreductase (3OAR12M13), EC 1.1.1.100
   12-methyl-3-oxo-tridecanoyl-ACP + H+ + NADPH <-> 12-methyl-3-hydroxy-tridecanoyl-ACP + NADP+  (cytosol)
   Genes: MIM_RS12555 or MIM_RS18425 or MIM_RS13110 or MIM_RS17960 or MIM_RS09230 or MIM_RS00730 or MIM_RS20240 or MIM_RS05155 or MIM_RS07340 or MIM_RS07930 or MIM_RS10915 or MIM_RS20265 or MIM_RS03110 or MIM_RS21310 or MIM_RS17620 or MIM_RS17225 or MIM_RS20860 or MIM_RS13340 or MIM_RS11090 or MIM_RS04955 or MIM_RS10855 or MIM_RS01775 or MIM_RS19685 or MIM_RS11775 or MIM_RS19690 or MIM_RS01090 or MIM_RS00105 or MIM_RS00545 or MIM_RS13925

60. enoyl-[acyl-carrier-protein] reductase (NADH) (n-C12:0) (EAR120x), EC 1.3.1.9
   H+ + NADH + trans-Dodec-2-enoyl-[acyl-carrier protein] -> Dodecanoyl-ACP (n-C12:0ACP) + NAD+  (cytosol)
   Genes: MIM_RS15030

61. 12-methyl-trans-tridec-2-enoyl-ACPNAD+ oxidoreductase (A-specific) (EAR12M13x), EC 1.3.1.9
   12-methyl-trans-tridec-2-enoyl-ACP + H+ + NADH -> 12-methyl-tridecanoyl-ACP + NAD+  (cytosol)
   Genes: MIM_RS15030

62. 12-methyl-tridecanoyl-ACPmalonyl-[acyl-carrier-protein] C-acyltransferase (decarboxylating) (3OAS12M13), EC 2.3.1.41
   12-methyl-tridecanoyl-ACP + H+ + Malonyl-[acyl-carrier protein] -> 14-methyl-3-oxo-pentadecanoyl-ACP + acyl carrier protein + CO2  (cytosol)
   Genes: (MIM_RS12545 or MIM_RS17570) and MIM_RS12565

63. 14-methyl-3-oxo-pentadecanoyl-ACPNADP+ oxidoreductase (3OAR14M15), EC 1.1.1.100
   14-methyl-3-oxo-pentadecanoyl-ACP + H+ + NADPH <-> 14-methyl-3-hydroxy-pentadecanoyl-ACP + NADP+  (cytosol)
   Genes: MIM_RS17225 or MIM_RS20860 or MIM_RS20265 or MIM_RS17620 or MIM_RS21310 or MIM_RS03110 or MIM_RS11090 or MIM_RS10855 or MIM_RS01775 or MIM_RS04955 or MIM_RS19685 or MIM_RS13340 or MIM_RS01090 or MIM_RS00105 or MIM_RS11775 or MIM_RS19690 or MIM_RS00545 or MIM_RS13925 or MIM_RS12555 or MIM_RS13110 or MIM_RS18425 or MIM_RS17960 or MIM_RS09230 or MIM_RS00730 or MIM_RS05155 or MIM_RS07340 or MIM_RS10915 or MIM_RS07930 or MIM_RS20240

64. enoyl-[acyl-carrier-protein] reductase (NADH) (n-C14:0) (EAR140x), EC 1.3.1.9
   H+ + NADH + trans-Tetradec-2-enoyl-[acyl-carrier protein] -> Myristoyl-ACP (n-C14:0ACP) + NAD+  (cytosol)
   Genes: MIM_RS15030

65. 3-oxoacyl-[acyl-carrier-protein] synthase (n-C16:0) (3OAS160), EC 2.3.1.41
   H+ + Malonyl-[acyl-carrier protein] + Myristoyl-ACP (n-C14:0ACP) -> 3-Oxohexadecanoyl-[acyl-carrier protein] + acyl carrier protein + CO2  (cytosol)
   Genes: MIM_RS12565 and (MIM_RS12545 or MIM_RS17570)